# Nucleotide excision repair - Vibrio vulnificus 93U204
KEGG pathway vvl03420
Organism: Vibrio vulnificus 93U204 (Prokaryotes > Bacteria > other Gammaproteobacteria > Vibrio)
Genes are placed on KEGG's reference pathway by orthology. The organism may not use every step.
Class: Genetic Information Processing > Replication and repair

## Genes
* VV93_v1c20730: transcription-repair coupling factor [K03723; EC 5.6.2.4]
* uvrA (VV93_v1c26780): excinuclease ABC subunit A [K03701]
* VV93_v1c11130: excinuclease ABC subunit B [K03702]
* uvrC (VV93_v1c11510): excinuclease ABC subunit C [K03703]
* uvrD (VV93_v1c29130): DNA-dependent helicase II [K03657; EC 5.6.2.4]
* VV93_v1c01730: DNA polymerase I [K02335; EC 2.7.7.7]
* ligA (VV93_v1c09080): NAD-dependent DNA ligase LigA [K01972; EC 6.5.1.2]
